Organism: Rattus norvegicus (translated from human by orthology)
Modification: phosphorylation
Evidence: text mining, prediction, high-throughput screens or automatic expansion of pathway diagrams; not curated as such by hand; the effect may be indirect

Proteins and sites reported downstream:
1. Stat1: Tyr701 [Sparser; PMID 22306001]; Ser727 [RLIMS-P; PMID 22435755]

Upstream protein: Ifna1